Organism: Leucobacter viscericola. Proteins placed by automatic annotation (unreviewed entries).

Member: glycerol-3-phosphate dehydrogenase [NAD(P)(+)] (EC 1.1.1.94); glycerol-3-phosphate dehydrogenase (NAD(+)) (EC 1.1.1.8). Genes: gpsA (G7068_02365, A0A6G7XCE0)
  sn-glycerol 3-phosphate + NAD(+) = dihydroxyacetone phosphate + NADH + H(+) [RHEA:11092]
  sn-glycerol 3-phosphate + NADP(+) = dihydroxyacetone phosphate + NADPH + H(+) [RHEA:11096]

Pathway: glycerophospholipid metabolism (membrane lipid metabolism) in Leucobacter viscericola.
